A KEGG organism pathway
Organism: Cherax quadricarinatus (Australian red claw crayfish) (Eukaryotes > Animals > other Arthropods > Crustaceans)
Derived from the reference map by orthology, which does not show that the pathway is active here.

Genes
* 128700232: X-ray repair cross-complementing protein 6 [K10884]
* Ku80 (128702617): X-ray repair cross-complementing protein 5 isoform X1 [K10885]
* 128690138: uncharacterized protein isoform X1 [K10887; EC 3.1.-.-]
* 128697516: DNA polymerase lambda [K03512; EC 2.7.7.7, 4.2.99.-]
* DNAlig4 (128700054): DNA ligase 4 [K10777; EC 6.5.1.1]
* rad50 (128696702): DNA repair protein RAD50 isoform X1 [K10866; EC 3.6.-.-]
* mre11 (128696483): double-strand break repair protein MRE11 [K10865]
* Fen1 (128699342): flap endonuclease 1 [K04799; EC 3.1.-.-]

Name of this pathway: Non-homologous end-joining - Cherax quadricarinatus (Australian red claw crayfish)
KEGG pathway cqd03450
Class: Genetic Information Processing > Replication and repair
